DTDP-L-rhamnose biosynthesis in Lacimicrobium alkaliphilum

Class: Carbohydrate biosynthesis. Proteins placed by automatic annotation (unreviewed entries).

Member: dTDP-4-dehydrorhamnose 3,5-epimerase (EC 5.1.3.13). Genes: AT746_14040 (A0A0U3AKH8)
  dTDP-4-dehydro-6-deoxy-alpha-D-glucose = dTDP-4-dehydro-beta-L-rhamnose [RHEA:16969]
